Adenosylcobalamin biosynthesis in Rhizobium rosettiformans

Class: Cofactor biosynthesis. Proteins placed by automatic annotation (unreviewed entries).

Sub-pathway: cob(II)yrinate a,c-diamide from precorrin-2 (aerobic route)
Step 9 of 10: hydrogenobyrinic acid a,c-diamide synthase (glutamine-hydrolyzing) (EC 6.3.5.9). Genes: cobB (HNR26_003182, A0A7W8HRS6)
  hydrogenobyrinate + 2 L-glutamine + 2 ATP + 2 H2O = hydrogenobyrinate a,c-diamide + 2 L-glutamate + 2 ADP + 2 phosphate + 2 H(+) [RHEA:12544]

Sub-pathway: cob(II)yrinate a,c-diamide from sirohydrochlorin (anaerobic route)
Step 6 of 10: cobalt-precorrin-5B (C(1))-methyltransferase (EC 2.1.1.195). Genes: cbiD (HNR26_003180, A0A7W8HS34)
  Co-precorrin-5B + S-adenosyl-L-methionine = Co-precorrin-6A + S-adenosyl-L-homocysteine [RHEA:26285]

Sub-pathway: adenosylcobalamin from cob(II)yrinate a,c-diamide
Step 2 of 7: corrinoid adenosyltransferase (EC 2.5.1.17). Genes: HNR26_001860 (A0A7W8HPT5)
  2 cob(II)yrinate a,c diamide + reduced [electron-transfer flavoprotein] + 2 ATP = 2 adenosylcob(III)yrinate a,c-diamide + 2 triphosphate + oxidized [electron-transfer flavoprotein] + 3 H(+) [RHEA:11528]
  2 cob(II)alamin + reduced [electron-transfer flavoprotein] + 2 ATP = 2 adenosylcob(III)alamin + 2 triphosphate + oxidized [electron-transfer flavoprotein] + 3 H(+) [RHEA:28671]
Step 2 of 7: corrinoid adenosyltransferase (EC 2.5.1.17). Genes: HNR26_002589 (A0A7W8MDK6)
  2 cob(II)alamin + reduced [electron-transfer flavoprotein] + 2 ATP = 2 adenosylcob(III)alamin + 2 triphosphate + oxidized [electron-transfer flavoprotein] + 3 H(+) [RHEA:28671]
  2 cob(II)yrinate a,c diamide + reduced [electron-transfer flavoprotein] + 2 ATP = 2 adenosylcob(III)yrinate a,c-diamide + 2 triphosphate + oxidized [electron-transfer flavoprotein] + 3 H(+) [RHEA:11528]
Step 5 of 7: adenosylcobinamide-phosphate guanylyltransferase (EC 2.7.7.62); adenosylcobinamide kinase (EC 2.7.1.156). Genes: HNR26_002593 (A0A7W8MDS9)
  adenosylcob(III)inamide phosphate + GTP + H(+) = adenosylcob(III)inamide-GDP + diphosphate [RHEA:22712]
  adenosylcob(III)inamide + ATP = adenosylcob(III)inamide phosphate + ADP + H(+) [RHEA:15769]
  adenosylcob(III)inamide + GTP = adenosylcob(III)inamide phosphate + GDP + H(+) [RHEA:15765]
Step 7 of 7: adenosylcobinamide-GDP ribazoletransferase (EC 2.7.8.26). Genes: cobS (HNR26_003048, A0A7W8MDZ9)
  alpha-ribazole 5'-phosphate + adenosylcob(III)inamide-GDP = adenosylcob(III)alamin 5'-phosphate + GMP + H(+) [RHEA:23560]
  alpha-ribazole + adenosylcob(III)inamide-GDP = adenosylcob(III)alamin + GMP + H(+) [RHEA:16049]

Not placed at a step:
Member: threonine-phosphate decarboxylase (EC 4.1.1.81). Genes: HNR26_003183 (A0A7W8ME41)
  O-phospho-L-threonine + H(+) = (R)-1-aminopropan-2-yl phosphate + CO2 [RHEA:11492]
Other members. Genes: HNR26_002583 (A0A7W8HQN4), HNR26_002580 (A0A7W8HQP3), HNR26_002584 (A0A7W8HQQ2), HNR26_002581 (A0A7W8HQW6), HNR26_002582 (A0A7W8HR51), HNR26_003179 (A0A7W8HT93), cobQ (HNR26_002427, A0A7W8MCS3), cobD (HNR26_003184, A0A7W8MD98)
